Fatty acid degradation - Clavibacter zhangzhiyongii
KEGG pathway czh00071
Organism: Clavibacter zhangzhiyongii (Prokaryotes > Bacteria > Actinomycetota > Clavibacter)
Genes are placed on KEGG's reference pathway by orthology. The organism may not use every step.
Class: Metabolism > Lipid metabolism

beta-Oxidation (module M00087, partly present):
Step 1: Palmitoyl-CoA => trans-Hexadec-2-enoyl-CoA. Palmitoyl-CoA + FAD <=> trans-Hexadec-2-enoyl-CoA + FADH2 (R01279, EC 1.3.3.6). Catalysed by acyl-CoA oxidase: H9X71_03680.
Step 2: trans-Hexadec-2-enoyl-CoA <=> (S)-3-Hydroxyhexadecanoyl-CoA. Reaction R04738. No gene is listed for this step.
Step 3: (S)-3-Hydroxyhexadecanoyl-CoA <=> 3-Oxopalmitoyl-CoA. Reaction R04737. No gene is listed for this step.
Step 4: 3-Oxopalmitoyl-CoA <=> Tetradecanoyl-CoA + Acetyl-CoA. Tetradecanoyl-CoA + Acetyl-CoA <=> CoA + 3-Oxopalmitoyl-CoA (R03991, EC 2.3.1.16). Catalysed by acetyl-CoA acyltransferase: H9X71_08070.
Step 5: Tetradecanoyl-CoA => trans-Tetradec-2-enoyl-CoA. Tetradecanoyl-CoA + FAD <=> trans-Tetradec-2-enoyl-CoA + FADH2 (R03990, EC 1.3.3.6). Catalysed by acyl-CoA oxidase: H9X71_03680.
Step 6: trans-Tetradec-2-enoyl-CoA <=> (S)-3-Hydroxytetradecanoyl-CoA. Reaction R04740. No gene is listed for this step.
Step 7: (S)-3-Hydroxytetradecanoyl-CoA <=> 3-Oxotetradecanoyl-CoA. Reaction R04739. No gene is listed for this step.
Step 8: 3-Oxotetradecanoyl-CoA <=> Lauroyl-CoA + Acetyl-CoA. Lauroyl-CoA + Acetyl-CoA <=> CoA + 3-Oxotetradecanoyl-CoA (R03858, EC 2.3.1.16). Catalysed by acetyl-CoA acyltransferase: H9X71_08070.
Step 9: Lauroyl-CoA => 2-trans-Dodecenoyl-CoA. Lauroyl-CoA + FAD <=> 2-trans-Dodecenoyl-CoA + FADH2 (R03857, EC 1.3.3.6). Catalysed by acyl-CoA oxidase: H9X71_03680.
Step 10: 2-trans-Dodecenoyl-CoA <=> (S)-3-Hydroxydodecanoyl-CoA. Reaction R04170. No gene is listed for this step.
Step 11: (S)-3-Hydroxydodecanoyl-CoA <=> 3-Oxododecanoyl-CoA. Reaction R04741. No gene is listed for this step.
Step 12: 3-Oxododecanoyl-CoA <=> Decanoyl-CoA + Acetyl-CoA. Decanoyl-CoA + Acetyl-CoA <=> CoA + 3-Oxododecanoyl-CoA (R04742, EC 2.3.1.16). Catalysed by acetyl-CoA acyltransferase: H9X71_08070.
Step 13: Decanoyl-CoA => trans-Dec-2-enoyl-CoA. Decanoyl-CoA + FAD <=> trans-Dec-2-enoyl-CoA + FADH2 (R04754, EC 1.3.3.6). Catalysed by acyl-CoA oxidase: H9X71_03680.
Step 14: trans-Dec-2-enoyl-CoA <=> (S)-Hydroxydecanoyl-CoA. Reaction R04744. No gene is listed for this step.
Step 15: (S)-Hydroxydecanoyl-CoA <=> 3-Oxodecanoyl-CoA. Reaction R04743. No gene is listed for this step.
Step 16: 3-Oxodecanoyl-CoA <=> Octanoyl-CoA + Acetyl-CoA. Octanoyl-CoA + Acetyl-CoA <=> CoA + 3-Oxodecanoyl-CoA (R03778, EC 2.3.1.16). Catalysed by acetyl-CoA acyltransferase: H9X71_08070.
Step 17: Octanoyl-CoA => trans-Oct-2-enoyl-CoA. Octanoyl-CoA + FAD <=> trans-Oct-2-enoyl-CoA + FADH2 (R03777, EC 1.3.3.6). Catalysed by acyl-CoA oxidase: H9X71_03680.
Step 18: trans-Oct-2-enoyl-CoA <=> (S)-3-Hydroxyoctanoyl-CoA. Reaction R04746. No gene is listed for this step.
Step 19: (S)-3-Hydroxyoctanoyl-CoA <=> 3-Oxooctanoyl-CoA. Reaction R04745. No gene is listed for this step.
Step 20: 3-Oxooctanoyl-CoA <=> Hexanoyl-CoA + Acetyl-CoA. Hexanoyl-CoA + Acetyl-CoA <=> CoA + 3-Oxooctanoyl-CoA (R04747, EC 2.3.1.16). Catalysed by acetyl-CoA acyltransferase: H9X71_08070.
Step 21: Hexanoyl-CoA => trans-Hex-2-enoyl-CoA. Hexanoyl-CoA + FAD <=> trans-Hex-2-enoyl-CoA + FADH2 (R04751, EC 1.3.3.6). Catalysed by acyl-CoA oxidase: H9X71_03680.
Step 22: trans-Hex-2-enoyl-CoA <=> (S)-Hydroxyhexanoyl-CoA. Reaction R04749. No gene is listed for this step.
Step 23: (S)-Hydroxyhexanoyl-CoA <=> 3-Oxohexanoyl-CoA. Reaction R04748. No gene is listed for this step.
Step 24: 3-Oxohexanoyl-CoA <=> Butanoyl-CoA + Acetyl-CoA. Acetyl-CoA + Butanoyl-CoA <=> CoA + 3-Oxohexanoyl-CoA (R01177, EC 2.3.1.16). Catalysed by acetyl-CoA acyltransferase: H9X71_08070.
Step 25: Butanoyl-CoA => Crotonoyl-CoA. Butanoyl-CoA + FAD <=> FADH2 + Crotonoyl-CoA (R01175, EC 1.3.3.6). Catalysed by acyl-CoA oxidase: H9X71_03680.
Step 26: Crotonoyl-CoA <=> (S)-3-Hydroxybutanoyl-CoA. Reaction R03026. No gene is listed for this step.
Step 27: (S)-3-Hydroxybutanoyl-CoA <=> Acetoacetyl-CoA. Reaction R01975. No gene is listed for this step.
Step 28: Acetoacetyl-CoA <=> Acetyl-CoA. 2 Acetyl-CoA <=> CoA + Acetoacetyl-CoA (R00238, EC 2.3.1.16). Catalysed by acetyl-CoA acyltransferase: H9X71_08070.

Further reactions:
- Hexadecanoic acid <=> Palmitoyl-CoA. ATP + Hexadecanoic acid + CoA <=> AMP + Palmitoyl-CoA + Diphosphate (R01280, EC 6.2.1.3). Catalysed by long-chain-fatty-acid---CoA ligase: H9X71_06725, H9X71_06745, H9X71_09455, H9X71_12055.
- Glutaryl-CoA => Crotonoyl-CoA. Glutaryl-CoA + FAD <=> FADH2 + Crotonoyl-CoA + CO2 (R02487, EC 1.3.8.6). Catalysed by glutaryl-CoA dehydrogenase: H9X71_04755.
- Primary alcohol <=> Aldehyde. Primary alcohol + NAD+ <=> Aldehyde + NADH + H+ (R00623, EC 1.1.1.1). Catalysed by alcohol dehydrogenase: H9X71_10715; alcohol dehydrogenase, propanol-preferring: H9X71_05950.

Compounds on the reference map, across all species:
CoA; Acetyl-CoA; Aldehyde; Butanoyl-CoA; Palmitoyl-CoA; Fatty acid; Primary alcohol; Acyl-carrier protein; Hexadecanoic acid; Acetoacetyl-CoA; Reduced rubredoxin; Oxidized rubredoxin; Glutarate; Hexadecanal; Glutaryl-CoA; Long-chain fatty acid; 1-Hexadecanol; Crotonoyl-CoA; (S)-3-Hydroxybutanoyl-CoA; Alkane; Lauroyl-CoA; Octanoyl-CoA; Tetradecanoyl-CoA; L-Palmitoylcarnitine; 2-trans-Dodecenoyl-CoA; omega-Hydroxy fatty acid; (R)-3-Hydroxybutanoyl-CoA; alpha-Hydroxy fatty acid; (S)-3-Hydroxyhexadecanoyl-CoA; 3-Oxopalmitoyl-CoA; (S)-3-Hydroxytetradecanoyl-CoA; 3-Oxotetradecanoyl-CoA; (S)-3-Hydroxydodecanoyl-CoA; 3-Oxododecanoyl-CoA; (S)-Hydroxydecanoyl-CoA; 3-Oxodecanoyl-CoA; (S)-3-Hydroxyoctanoyl-CoA; 3-Oxooctanoyl-CoA; (S)-Hydroxyhexanoyl-CoA; 3-Oxohexanoyl-CoA; Hexanoyl-CoA; trans-Hex-2-enoyl-CoA; trans-Hexadec-2-enoyl-CoA; trans-Tetradec-2-enoyl-CoA; Decanoyl-CoA; trans-Dec-2-enoyl-CoA; trans-Oct-2-enoyl-CoA; trans,cis-Lauro-2,6-dienoyl-CoA; cis,cis-3,6-Dodecadienoyl-CoA; Long-chain acyl-[acyl-carrier protein]

Modules complete in this genome:
- beta-Oxidation, acyl-CoA synthesis (M00086)

Related pathways:
- Citrate cycle (TCA cycle); Fatty acid biosynthesis; Glycerolipid metabolism; Glyoxylate and dicarboxylate metabolism; Butanoate metabolism
